# beta-Alanine metabolism - Dermacoccus sp. PAMC28757
KEGG pathway derm00410
Organism: Dermacoccus sp. PAMC28757 (Prokaryotes > Bacteria > Actinomycetota > Dermacoccus)
Derived from the reference map by orthology, which does not show that the pathway is active here.
Class: Metabolism > Metabolism of other amino acids

[Reactions]
- Propanoyl-CoA <=> Propenoyl-CoA. Propanoyl-CoA + Oxygen <=> Propenoyl-CoA + Hydrogen peroxide (R12356, EC 1.3.3.6). Catalysed by acyl-CoA oxidase: H7F30_14530.
- Propenoyl-CoA <=> 3-Hydroxypropionyl-CoA. 3-Hydroxypropionyl-CoA <=> Propenoyl-CoA + H2O (R03045, EC 4.2.1.17). Catalysed by enoyl-CoA hydratase: H7F30_13230.
- 3-Oxopropanoate => Acetyl-CoA. 3-Oxopropanoate + CoA + NAD+ <=> Acetyl-CoA + CO2 + NADH + H+ (R00705, EC 1.2.1.18, 1.2.1.27). Catalysed by malonate-semialdehyde dehydrogenase (acetylating) / methylmalonate-semialdehyde dehydrogenase: H7F30_02480.
- 3-Oxopropanoate => Acetyl-CoA. 3-Oxopropanoate + CoA + NADP+ <=> Acetyl-CoA + CO2 + NADPH + H+ (R00706, EC 1.2.1.18). Catalysed by malonate-semialdehyde dehydrogenase (acetylating) / methylmalonate-semialdehyde dehydrogenase: H7F30_02480.
- beta-Alanine <=> 3-Oxopropanoate. beta-Alanine + 2-Oxoglutarate <=> 3-Oxopropanoate + L-Glutamate (R00908, EC 2.6.1.19, 2.6.1.55). Catalysed by 4-aminobutyrate aminotransferase / (S)-3-amino-2-methylpropionate transaminase / 5-aminovalerate transaminase: gabT (H7F30_05020); taurine---2-oxoglutarate transaminase: H7F30_05895.
- beta-Alanine => Pantothenate. ATP + (R)-Pantoate + beta-Alanine <=> AMP + Diphosphate + Pantothenate (R02473, EC 6.3.2.1). Catalysed by pantoate--beta-alanine ligase: H7F30_05375.
- L-Aspartate => beta-Alanine. L-Aspartate <=> beta-Alanine + CO2 (R00489, EC 4.1.1.11). Catalysed by aspartate 1-decarboxylase: H7F30_13965.
- 3-Ureidopropionate <=> beta-Alanine. 3-Ureidopropionate + H2O <=> beta-Alanine + CO2 + Ammonia (R00905, EC 3.5.1.6). Catalysed by beta-ureidopropionase / N-carbamoyl-L-amino-acid hydrolase: H7F30_01850.
